A KEGG organism pathway
Organism: Pseudothermotoga thermarum (Prokaryotes > Bacteria > Thermotogota > Pseudothermotoga)
Genes are placed on KEGG's reference pathway by orthology. The organism may not use every step.

## Interactions and regulation (reference wiring, genes placed by orthology)
* Orthophosphate is linked to the complex of Theth_0546 [pstB] + Theth_0545 [pstA] + Theth_0544 [pstC] + Theth_0543 [pstS] (relation type not given).
* Tungstate is linked to the complex of Theth_0540 [tupC] + Theth_0539 [tupB] + Theth_0538 [tupA] (relation type not given).
* Fe3+ is linked to the complex of Theth_1094 [afuC] + Theth_1093 [afuB] + Theth_1092 [afuA] (relation type not given).
* Lipopolysaccharide is linked to Theth_0085 [lptB] (relation type not given).
* Maltose/Maltodextrin is linked to the complex of Theth_0983 [msmX]/Theth_1475 [msmX]/Theth_1625 [msmX] + Theth_0136 [malG] + Theth_0135 [malF] + Theth_0134 [malE] (relation type not given).
* Galactose oligosaccharide/Cyclomaltodextrin/Maltodextrin is linked to Theth_0983 [msmX]/Theth_1475 [msmX]/Theth_1625 [msmX] (relation type not given).
* L-Valine/L-Leucine/L-Isoleucine is linked to the complex of Theth_0643 [livF]/Theth_1113 [livF]/Theth_1251 [livF] + Theth_0642 [livG]/Theth_1250 [livG]/Theth_1112 [livG] + Theth_0641 [livM]/Theth_1111 [livM]/Theth_1253 [livM] + Theth_0640 [livH]/Theth_1252 [livH]/Theth_1110 [livH] + Theth_0639 [livK]/Theth_1249 [livK] (relation type not given).
* Melibiose/Raffinose/Isomaltotriose is linked to the complex of Theth_0983 [msmX]/Theth_1475 [msmX]/Theth_1625 [msmX] + Theth_1387 [msmF] (relation type not given).
* Mannitol/D-Sorbitol is linked to Theth_0983 [msmX]/Theth_1475 [msmX]/Theth_1625 [msmX] (relation type not given).
* Sucrose/Maltose/alpha,alpha-Trehalose is linked to Theth_0983 [msmX]/Theth_1475 [msmX]/Theth_1625 [msmX] (relation type not given).
* Pectate/D-Galacturonate is linked to the complex of Theth_0396 [togN] + Theth_0395 [togM] + Theth_0394 [togB] (relation type not given).
* Cellobiose is linked to Theth_0983 [msmX]/Theth_1475 [msmX]/Theth_1625 [msmX] (relation type not given).
* alpha-1,5-L-Arabinobiose/alpha-1,5-L-Arabinotriose/alpha-1,5-L-Arabinotetraose is linked to Theth_0983 [msmX]/Theth_1475 [msmX]/Theth_1625 [msmX] (relation type not given).
* Chitobiose is linked to Theth_0983 [msmX]/Theth_1475 [msmX]/Theth_1625 [msmX] (relation type not given).
* D-Glucose/D-Mannose is linked to the complex of Theth_0983 [msmX]/Theth_1475 [msmX]/Theth_1625 [msmX] + Theth_1503 [gtsC] + Theth_1409 [gtsB]/Theth_1502 [gtsB] + Theth_1501 [gtsA] (relation type not given).
* Adenosine/Inosine/Uridine is linked to the complex of Theth_1217 [bmpA]/Theth_1223 [bmpA] + Theth_1220 [nupC]/Theth_1226 [nupC] + Theth_1224 [nupA]/Theth_1218 [nupA] + Theth_1225 [nupB]/Theth_1219 [nupB] (relation type not given).
* Zinc cation is linked to the complex of Theth_1535 [znuC] + Theth_1534 [znuB] + Theth_1536 [znuA] (relation type not given).
* Biotin is linked to the complex of Theth_1061 [ecfT] + Theth_1932 [ecfA1] + Theth_1933 [ecfA2] (relation type not given).
* Riboflavin is linked to the complex of Theth_0175 [rfuA] + Theth_0177 [rfuC] + Theth_0176 [rfuB] + Theth_0178 [rfuD] (relation type not given).
* sn-Glycerol 3-phosphate is linked to the complex of Theth_0246 [ugpE] + Theth_0247 [ugpA] (relation type not given).
* Inositol 1-phosphate is linked to the complex of Theth_0794 [inoK] + Theth_0795 [inoG] + Theth_0796 [inoF] + Theth_0797 [inoE] (relation type not given).

## Genes
* Theth_0538: anion ABC transporter, anion-binding protein [K05772]
* Theth_0539: binding-protein-dependent transport systems inner membrane component [K05773]
* Theth_0540: ABC transporter related protein [K06857; EC 7.3.2.6]
* Theth_1092: ABC transporter, periplasmic binding protein, thiB subfamily [K02012]
* Theth_1093: binding-protein-dependent transport systems inner membrane component [K02011]
* Theth_1094: ABC transporter related protein [K02010; EC 7.2.2.7]
* Theth_0134: extracellular solute-binding protein family 1 [K10108]
* Theth_0135: mannooligosaccharide ABC transporter membrane protein; maltose ABC transporter membrane protein [K10109]
* Theth_0136: binding-protein-dependent transport systems inner membrane component [K10110]
* Theth_0983: carbohydrate ABC transporter ATP-binding protein, CUT1 family [K10112; EC 7.5.2.-]
* Theth_1475: ABC transporter related protein [K10112; EC 7.5.2.-]
* Theth_1625: carbohydrate ABC transporter ATP-binding protein, CUT1 family [K10112; EC 7.5.2.-]
* Theth_1387: carbohydrate ABC transporter membrane protein 1, CUT1 family [K10118]
* Theth_0394: extracellular solute-binding protein family 1 [K10192]
* Theth_0395: carbohydrate ABC transporter membrane protein 1, CUT1 family [K10193]
* Theth_0396: binding-protein-dependent transport systems inner membrane component [K10194]
* Theth_1217: nucleoside-binding protein [K07335]
* Theth_1223: nucleoside-binding protein [K07335]
* Theth_1225: nucleoside ABC transporter membrane protein [K23535]
* Theth_1219: inner-membrane translocator [K23535]
* Theth_1220: nucleoside ABC transporter membrane protein [K23536]
* Theth_1226: nucleoside ABC transporter membrane protein [K23536]
* Theth_1224: nucleoside ABC transporter ATP-binding protein [K23537]
* Theth_1218: nucleoside ABC transporter ATP-binding protein [K23537]
* Theth_1501: carbohydrate ABC transporter substrate-binding protein, CUT1 family [K17315]
* Theth_1409: carbohydrate ABC transporter membrane protein 1, CUT1 family [K17316]
* Theth_1502: carbohydrate ABC transporter membrane protein 1, CUT1 family [K17316]
* Theth_1503: carbohydrate ABC transporter membrane protein 2, CUT1 family [K17317]
* Theth_0797: carbohydrate ABC transporter substrate-binding protein, CUT1 family [K17237]
* Theth_0796: carbohydrate ABC transporter membrane protein 1, CUT1 family [K17238]
* Theth_0795: carbohydrate ABC transporter membrane protein 2, CUT1 family [K17239]
* Theth_0794: carbohydrate ABC transporter ATP-binding protein, CUT1 family [K17240]
* Theth_0247: carbohydrate ABC transporter membrane protein 1, CUT1 family [K05814]
* Theth_0246: carbohydrate ABC transporter membrane protein 2, CUT1 family [K05815]
* Theth_0543: phosphate ABC transporter substrate-binding protein, PhoT family [K02040]
* Theth_0544: binding-protein-dependent transport systems inner membrane component [K02037]
* Theth_0545: binding-protein-dependent transport systems inner membrane component [K02038]
* Theth_0546: phosphate ABC transporter ATP-binding protein, PhoT family [K02036; EC 7.3.2.1]
* Theth_0639: amino acid/amide ABC transporter substrate-binding protein, HAAT family [K01999]
* Theth_1249: amino acid/amide ABC transporter substrate-binding protein, HAAT family [K01999]
* Theth_0640: amino acid/amide ABC transporter membrane protein 1, HAAT family [K01997]
* Theth_1252: amino acid/amide ABC transporter membrane protein 1, HAAT family [K01997]
* Theth_1110: inner-membrane translocator [K01997]
* Theth_0641: amino acid/amide ABC transporter membrane protein 2, HAAT family [K01998]
* Theth_1111: inner-membrane translocator [K01998]
* Theth_1253: inner-membrane translocator [K01998]
* Theth_0642: amino acid/amide ABC transporter ATP-binding protein 1, HAAT family [K01995]
* Theth_1250: amino acid/amide ABC transporter ATP-binding protein 1, HAAT family [K01995]
* Theth_1112: amino acid/amide ABC transporter ATP-binding protein 1, HAAT family [K01995]
* Theth_0643: amino acid/amide ABC transporter ATP-binding protein 2, HAAT family [K01996]
* Theth_1113: amino acid/amide ABC transporter ATP-binding protein 2, HAAT family [K01996]
* Theth_1251: ABC transporter related protein [K01996]
* Theth_1536: periplasmic solute binding protein [K09815]
* Theth_1534: ABC-3 protein [K09816]
* Theth_1535: ABC transporter related protein [K09817; EC 7.2.2.20]
* Theth_1061: cobalt transport protein [K16785]
* Theth_1932: ABC transporter related protein [K16786; EC 7.-.-.-]
* Theth_1933: ABC transporter related protein [K16787; EC 7.-.-.-]
* Theth_0175: nucleoside-binding protein [K23510]
* Theth_0177: inner-membrane translocator [K23511]
* Theth_0178: inner-membrane translocator [K23512]
* Theth_0176: ABC transporter related protein [K23513]
* Theth_0085: ABC transporter related protein [K06861; EC 7.5.2.5]
* Theth_1271: ABC transporter related protein [K18889]
* Theth_0018: ABC transporter related protein [K18887]
* Theth_0017: ABC transporter related protein [K18888]

## Compounds on the reference map, across all species
Orthophosphate; L-Glutamate; D-Glucose; Heme; Manganese; Glycine; Zinc cation; L-Alanine; L-Lysine; L-Aspartate; Glutathione; Sulfate; L-Arginine; L-Glutamine; L-Serine; Copper; L-Ornithine; L-Phenylalanine; Urea; Nitrite; Sucrose; sn-Glycerol 3-phosphate; D-Fructose; Oligopeptide; Dipeptide; Choline; Glycerol; Biotin; D-Ribose; L-Leucine; Putrescine; L-Histidine; myo-Inositol; N-Acetyl-D-glucosamine; L-Proline; L-Amino acid; D-Mannose; Cobalt ion; D-Xylose; L-Valine; Cellobiose; L-Threonine; Maltose; Adenosine; Lactose; Nitrate; Taurine; Riboflavin; L-Arabinose; HCO3-; Nickel; Inosine; Uridine; Spermidine; Thiosulfate; Deoxyguanosine; D-Galacturonate; Lipopolysaccharide; Thiamine; Xylitol; Guanosine; Mannitol; L-Isoleucine; 5-Aminolevulinate; Pectate; Cytidine; Carnitine; L-Cystine; Raffinose; Erythritol; Deoxyuridine; Deoxyadenosine; Betaine; D-Sorbitol; D-Methionine; Phospholipid; Deoxycytidine; Choline sulfate; Cyclomaltodextrin; alpha,alpha-Trehalose; Orthophosphoric monoester; Hydroxyproline; Inositol 1-phosphate; 4-Trimethylammoniobutanoate; 4-Amino-5-hydroxymethyl-2-methylpyrimidine; Sodium cation; Cyanate; D-Allose; Phthalate; Xylobiose; Bacitracin; Chitobiose; Nopaline; D-Rhamnose; Xanthosine; Lipoprotein; Maltotriose; Maltodextrin; Oleandomycin; Isomaltotriose; Digalacturonate; 2-Aminoethylphosphonate; Galactose oligosaccharide; Methyl beta-D-galactoside; (E)-4-(Trimethylammonio)but-2-enoate; Octopine; Ciprofloxacin; Melibiose; Deoxyinosine; Vitamin B12; Fe(III)hydroxamate; Fe(III)dicitrate; Fe-enterobactin; Molybdate; Norfloxacin; Capsular polysaccharide; Lipo-oligosaccharide; Teichoic acid; Hemine; Sparfloxacin; Moxifloxacin; Polymyxin B; Colistin sulfate; Fe2+; Fe3+; Alkanesulfonate; Coelichelin; AI-2; Mannopine; Nickel(2+); N-Formyl-4-amino-5-aminomethyl-2-methylpyrimidine; alpha-1,5-L-Arabinobiose; alpha-1,5-L-Arabinotriose; alpha-1,5-L-Arabinotetraose; Aldotetraouronic acid; Tungstate; D-Galactofuranose; S-Methyl-L-cysteine; Maltotetraose

This pathway is ABC transporters - Pseudothermotoga thermarum.
KEGG pathway tta02010
Class: Environmental Information Processing > Membrane transport

The ATP-binding cassette (ABC) transporters form one of the largest known protein families, and are widespread in bacteria, archaea, and eukaryotes. They couple ATP hydrolysis to active transport of a wide variety of substrates such as ions, sugars, lipids, sterols, peptides, proteins, and drugs. The structure of a prokaryotic ABC transporter usually consists of three components; typically two integral membrane proteins each having six transmembrane segments, two peripheral proteins that bind and hydrolyze ATP, and a periplasmic (or lipoprotein) substrate-binding protein. Many of the genes for the three components form operons as in fact observed in many bacterial and archaeal genomes. On the other hand, in a typical eukaryotic ABC transporter, the membrane spanning protein and the ATP-binding protein are fused, forming a multi-domain protein with the membrane-spanning domain (MSD) and the nucleotide-binding domain (NBD).
